Protoheme biosynthesis in Gelidibacter algens

Class: Porphyrin-containing compound metabolism. Proteins placed by automatic annotation (unreviewed entries).

Sub-pathway: protoheme from protoporphyrin-IX
Step 1 of 1: protoporphyrin ferrochelatase (EC 4.98.1.1); coproporphyrin ferrochelatase (EC 4.99.1.9). Genes: hemH (LX77_01990, A0A1A7R244)
  heme b + 2 H(+) = protoporphyrin IX + Fe(2+) [RHEA:22584]
  Fe-coproporphyrin III + 2 H(+) = coproporphyrin III + Fe(2+) [RHEA:49572]
